Organism: Quercus lobata
Source: ValleyoakCyc enzyme list, placed on PMN pathways by enzyme name (computationally predicted pathway/genome database)

Reactions in order:
1. 2 ATP + hydrogen carbonate + ammonium => 2 ADP + phosphate + carbamoyl phosphate + 2 H+ (EC 6.3.4.16)
   no enzyme is linked to this step in the database
2. L-ornithine + carbamoyl phosphate <=> H+ + L-citrulline + phosphate (EC 2.1.3.3)
   enzyme: ornithine carbamoyltransferase, encoded by QL02P009188
   follows step 5
3. L-aspartate + L-citrulline + ATP => H+ + L-arginino-succinate + diphosphate + AMP (EC 6.3.4.5)
   enzyme: argininosuccinate synthase, encoded by QL10P004159, QL10P004209
4. L-arginino-succinate => L-arginine + fumarate (EC 4.3.2.1)
   enzyme: argininosuccinate lyase, encoded by QL09P017817
5. H2O + L-arginine => urea + L-ornithine (EC 3.5.3.1)
   enzyme: arginase, encoded by QL08P052832

Genes (5): OTC, QL10P004159, QL10P004209, QL09P017817, QL08P052832

This is the pathway urea cycle

Identifier: PWY-4984
Synonyms: Krebs ornithine cycle; Krebs-Henseleit cycle
Pathway class: Nitrogen Compound Metabolism
Evidence in the reference record: computational

Summary (from the reference record of this pathway):
General background: L-arginine is an essential protein amino acid which is involved in a variety of vital cellular and developmental functions and is metabolized in several pathways, e.g. in the urea cycle (this pathway). Arginine contributes to the biosynthesis of polyamines (compare superpathway of polyamine biosynthesis), represents a storage and transport form of nitrogen and is a precursor for the formation of the signaling molecule nitric oxide (NO) (see citrulline-nitric oxide cycle) [PMID 13958361]. It has been shown that in plants arginine embodies the highest amount of free amino acid nitrogen which can reach up to 50% in developing seedlings [PMID 16666818]. In this cycle urea is formed from two amino groups stemming from arginine and ammonia. In comparison to ammonia urea is a rather nontoxic compound and may serve as storage compound for recyclable nitrogen. About the pathway: Most but not all enzymes involved in the urea cycle have been characterized in plants. While information about argininosuccinate synthase and carbamoyl phosphate synthase (ammonia) remains sparse the three residual enzymes, ornithine carbamoyltransferase, argininosuccinate lyase and arginase have been distinguished in Arabidopsis thaliana. The cDNA encoding for ornithine carbamoyltransferase (OTC) catalyzing the formation of citrulline has been identified from a T-DNA-tagged mutant [PMID 10561504] and the argininosuccinate lyase, the enzyme that reversibly converts argininosuccinate to arginine and fumarate has been partially purified from Arabidopsis [PMID 17651442]. The last step in the pathway the hydrolyzation of arginine to form ornithine under the liberation of urea is catalyzed by arginase. The enzymatic activity has bee confirmed by functional complementation of an arginase-deficient yeast mutant [PMID 7770544]. Arginase has been localized to mitochondria in soybean [PMID 10787060] which is also expected to be the case for other plants. Therefore arginine must enter the mitochondrion for further metabolization (e.g. arginase), and the resulting ornithine is exported from this organelle indicating the existence of amino acid transporters involved in the pathway. Recently mitochondrial transporters specific for arginine have been found and characterized in Arabidopsis supporting the current view of the pathway [PMID 16730327].
